Escherichia coli Nissle 1917: enzymatic reactions outside pathways, EC 1.16

Source: ECOL316435-WGSCyc

Reactions:
- 2 Fe(III)-siderophore + NADPH + H+ => 2 Fe2+ + 2 siderophore + NADP+ (EC 1.16.1.9; RXN0-6555)
   enzyme: Ferric reductase, encoded by GNBM-3191
- 2 ferric (2,3-dihydroxybenzoylserine)3 + NADPH + H+ => 2 Fe2+ + 2 (2,3-dihydroxybenzoylserine)3 + NADP+ (EC 1.16.1.9; RXN0-6941)
   enzyme: Ferric reductase, encoded by GNBM-3191
- 4 Fe2+ + 4 H+ + oxygen <=> 4 Fe3+ + 2 H2O (EC 1.16.3.1; RXN0-1483)
   enzyme: Non-specific DNA-binding protein Dps / Iron-binding ferritin-like antioxidant protein / Ferroxidase, encoded by GNBM-1894
- 2 Fe2+ + NAD+ + H+ <=> 2 Fe3+ + NADH (EC 1.16.1.7; FERRIC-CHELATE-REDUCTASE-RXN)
   enzyme: Ferric reductase, encoded by GNBM-3191
